Murein Biosynthesis in Sanguibacteroides justesenii OUH 308042
Subsystem of EMBL GEMs Sanguibacteroides justesenii OUH 308042, a genome-scale metabolic model of Sanguibacteroides justesenii OUH 308042. It holds 12 reactions and 7 genes.
The model file names no subsystems; reactions are grouped by the subsystem or pathway that their identifiers have in BiGG, VMH, KEGG or MetaCyc, so a group may be only a fragment of its pathway.

- H2O + Two linked disacharide pentapeptide and tripeptide murein units (uncrosslinked, middle of chain) => D-Alanine + Two linked disacharide tetrapeptide and tripeptide murein units (uncrosslinked, middle of chain) in the periplasm. Murein D,D-carboxypeptidase (murein5p3p) (periplasm) (EC 3.4.16.4), encoded by WP_041504989.1.
- H2O + Two linked disacharide tetrapeptide and tripeptide murein units (uncrosslinked, middle of chain) => D-Alanine + Two linked disacharide tripeptide murein units (uncrosslinked, middle of chain) in the periplasm. Murein L,D-carboxypeptidase (murein4p3p) (periplasm) (EC 3.4.17.13), no gene assigned.
- 2 Undecaprenyl-diphospho-N-acetylmuramoyl-(N-acetylglucosamine)-L-ala-D-glu-meso-2,6-diaminopimeloyl-D-ala-D-ala [cytosol] => 2 H+ [cytosol] + 2 Undecaprenyl diphosphate [cytosol] + Two linked disacharide pentapeptide murein units (uncrosslinked, middle of chain) [periplasm]. Murein polymerizing transglycosylase, encoded by WP_041503819.1 or WP_041503985.1 or WP_082027505.1 or (WP_041503181.1 and WP_041504800.1) or (WP_041504800.1 and WP_082027505.1).
- Two linked disacharide pentapeptide murein units (uncrosslinked, middle of chain) => D-Alanine + Two disacharide linked murein units, pentapeptide crosslinked tetrapeptide (A2pm->D-ala) (middle of chain) in the periplasm. Murein crosslinking transpeptidase 1A:(A2pm->D-ala) (periplasm), encoded by WP_041503181.1 or WP_041504902.1.
- H2O + Two disacharide linked murein units, pentapeptide crosslinked tetrapeptide (A2pm->D-ala) (middle of chain) => D-Alanine + Two disacharide linked murein units, tetrapeptide corsslinked tetrapeptide (A2pm->D-ala) (middle of chain) in the periplasm. Murein D,D-carboxypeptidase (murein5px4p) (periplasm) (EC 3.4.16.4), encoded by WP_041504989.1.
- Two linked disacharide pentapeptide murein units (uncrosslinked, middle of chain) => D-Alanyl-D-alanine + Two disacharide linked murein units, pentapeptide corsslinked tripeptide (A2pm->A2pm) (middle of chain) in the periplasm. Murein crosslinking transpeptidase 1B:(A2pm->A2pm) (periplasm), encoded by WP_041503181.1 or WP_041504902.1.
- H2O + Two linked disacharide pentapeptide murein units (uncrosslinked, middle of chain) => D-Alanine + Two linked disacharide pentapeptide and tetrapeptide murein units (uncrosslinked, middle of chain) in the periplasm. Murein D,D-carboxypeptidase (murein5p5p) (periplasm) (EC 3.4.16.4), encoded by WP_041504989.1.
- H2O + Two linked disacharide pentapeptide and tetrapeptide murein units (uncrosslinked, middle of chain) => D-Alanine + Two linked disacharide tetrapeptide murein units (uncrosslinked, middle of chain) in the periplasm. Murein D,D-carboxypeptidase (murein5p4p) (periplasm) (EC 3.4.16.4), encoded by WP_041504989.1.
- H2O + Two linked disacharide tetrapeptide murein units (uncrosslinked, middle of chain) => D-Alanine + Two linked disacharide tetrapeptide and tripeptide murein units (uncrosslinked, middle of chain) in the periplasm. Murein L,D-carboxypeptidase (murein4p4p) (periplasm) (EC 3.4.17.13), no gene assigned.
- Undecaprenyl-diphospho-N-acetylmuramoyl-(N-acetylglucosamine)-L-ala-D-glu-meso-2,6-diaminopimeloyl-D-ala-D-ala [cytosol] + Two linked disacharide pentapeptide murein units (uncrosslinked, middle of chain) [periplasm] => H+ [cytosol] + Undecaprenyl diphosphate [cytosol] + Three linked disacharide pentapeptide murein units (uncrosslinked, middle of chain) [periplasm]. Murein polymerizing transglycosylase 2 (three linked units), encoded by WP_082027505.1 or (WP_041503181.1 and WP_041504800.1) or (WP_041504800.1 and WP_082027505.1).
- Three linked disacharide pentapeptide murein units (uncrosslinked, middle of chain) => 2 D-Alanine + Three disacharide linked murein units (pentapeptide crosslinked tetrapeptide (A2pm->D-ala) tetrapeptide corsslinked tetrapeptide (A2pm->D-ala)) (middle of chain) in the periplasm. Murein crosslinking transpeptidase 1A:(A2pm->D-ala) (periplasm), encoded by WP_041503181.1 or WP_041504902.1.
- H2O + Three disacharide linked murein units (pentapeptide crosslinked tetrapeptide (A2pm->D-ala) tetrapeptide corsslinked tetrapeptide (A2pm->D-ala)) (middle of chain) => D-Alanine + Three disacharide linked murein units (tetrapeptide crosslinked tetrapeptide (A2pm->D-ala) & tetrapeptide corsslinked tetrapeptide (A2pm->D-ala)) (middle of chain) in the periplasm. Murein D,D-carboxypeptidase (murein5px4px4p) (periplasm) (EC 3.4.16.4), encoded by WP_041504989.1.